A KEGG organism pathway
Organism: Acinetobacter faecalis ANC 7201
Projected from a reference pathway through KEGG orthologs, so not all of it need apply to this organism.
Only part of this genome's gene assignments is listed here.

Reactions:
- 2-Oxoadipate => Glutaryl-CoA. 2-Oxoadipate + CoA + NAD+ <=> Glutaryl-CoA + CO2 + NADH + H+ (R01933, EC 1.2.1.-). Catalysed by dihydrolipoyl dehydrogenase: lpdA (P3S51_03560); 2-oxoglutarate dehydrogenase E2 component (dihydrolipoamide succinyltransferase): odhB (P3S51_03555).

Name of this pathway: Tryptophan metabolism - Acinetobacter faecalis ANC 7201
KEGG pathway afal00380
Class: Metabolism > Amino acid metabolism
